# Cell division > DNA replication > elongation > DNA polymerase alpha complex

Organism: Oryza sativa Japonica Group
Source: MapMan bin assignment (MapMan store resource 541)

Cell division > DNA replication > elongation > DNA polymerase alpha complex > catalytic component POLA1 (1):
LOC4325052

Cell division > DNA replication > elongation > DNA polymerase alpha complex > replication fork tethering component POLA2 (1):
LOC4351872

Cell division > DNA replication > elongation > DNA polymerase alpha complex > primase component POLA3 (1):
- LOC4342990 (probable DNA primase large subunit)

Cell division > DNA replication > elongation > DNA polymerase alpha complex > primase component POLA4 (1):
- LOC9267485 (uncharacterized LOC9267485)

Identifier: 13.1.3.1
Parent bin: Cell division > DNA replication > elongation
Child terms with annotated genes: Cell division > DNA replication > elongation > DNA polymerase alpha complex > catalytic component POLA1 (1); Cell division > DNA replication > elongation > DNA polymerase alpha complex > replication fork tethering component POLA2 (1); Cell division > DNA replication > elongation > DNA polymerase alpha complex > primase component POLA3 (1); Cell division > DNA replication > elongation > DNA polymerase alpha complex > primase component POLA4 (1)
